MapMan bin: Carbohydrate metabolism > gluconeogenesis > phosphoenolpyruvate carboxykinase
Species: Acer truncatum
Database: MapMan bin assignment (PLAZA 5.0)
Identifier: 3.10.1
Parent bin: Carbohydrate metabolism > gluconeogenesis

Genes assigned to this bin (3):
- Atru.chr13.935
- Atru.chr3.1128
- Atru.chr3.1137
